# Nitrogen metabolism - Methylobacterium sp. 4-46
KEGG pathway met00910
Organism: Methylobacterium sp. 4-46 (Prokaryotes > Bacteria > Alphaproteobacteria > Methylobacterium)
The steps and any description are KEGG's general ones. This genome's genes are matched to them by orthology.
Class: Metabolism > Energy metabolism

[Assimilatory nitrate reduction, nitrate => ammonia (module M00531, complete in this genome)]
(1) Nitrate <=> Nitrite. Nitrite + Acceptor + H2O <=> Nitrate + Reduced acceptor (R00798, EC 1.7.99.-). Catalysed by nitrate reductase / nitrite oxidoreductase, alpha subunit: M446_5684; nitrate reductase / nitrite oxidoreductase, beta subunit: M446_5683; assimilatory nitrate reductase catalytic subunit: M446_3749; nitrate reductase gamma subunit: M446_5681; nitrate reductase (cytochrome): M446_1019; nitrate reductase (cytochrome), electron transfer subunit: M446_1018.
(2) Nitrite => Ammonia. Ammonia + 2 H2O + 6 Oxidized ferredoxin <=> Nitrite + 6 Reduced ferredoxin + 6 H+ (R00790, EC 1.7.7.1). Catalysed by ferredoxin-nitrite reductase: M446_3747. Alternatively: Ammonia + 3 NAD+ + 2 H2O <=> Nitrite + 3 NADH + 3 H+ (R00787, EC 1.7.1.4). Catalysed by nitrite reductase [NAD(P)H] large subunit: M446_3746. Alternatively: Ammonia + 3 NADP+ + 2 H2O <=> Nitrite + 3 NADPH + 3 H+ (R00789, EC 1.7.1.4). Catalysed by nitrite reductase [NAD(P)H] large subunit: M446_3746.

[Dissimilatory nitrate reduction, nitrate => ammonia (module M00530, partly present)]
(1) Nitrate => Nitrite. Reaction R00798 (M446_5684, M446_5683, M446_3749, M446_5681, M446_1019, M446_1018), as in step 1 of module M00531. Alternatively: Nitrate + Hydroquinone <=> Nitrite + Quinone + H2O (R09497, EC 1.7.5.1). Catalysed by nitrate reductase / nitrite oxidoreductase, alpha subunit: M446_5684; nitrate reductase / nitrite oxidoreductase, beta subunit: M446_5683; nitrate reductase gamma subunit: M446_5681. Alternatively: 2 Ferrocytochrome + Nitrate <=> 2 Ferricytochrome + Nitrite + H2O (R03071, EC 1.9.6.1). Catalysed by nitrate reductase (cytochrome): M446_1019.
(2) Nitrite => Ammonia. Reaction R00787 (M446_3746), as in step 2 of module M00531.

[Further reactions]
Nitrogen => Ammonia. 16 ATP + Nitrogen + 8 Reduced ferredoxin + 8 H+ + 16 H2O <=> 16 Orthophosphate + 16 ADP + 8 Oxidized ferredoxin + 2 Ammonia + Hydrogen (R05185, EC 1.18.6.1). Catalysed by nitrogenase molybdenum-iron protein alpha chain: M446_3535; nitrogenase iron protein NifH: M446_3534; nitrogenase molybdenum-iron protein beta chain: M446_3536.
Nitrous oxide => Nitrogen. Nitrogen + 2 Ferricytochrome c + H2O <=> Nitrous oxide + 2 Ferrocytochrome c + 2 H+ (R02804, EC 1.7.2.4). Catalysed by nitrous-oxide reductase: M446_2861.
Ammonia => L-Glutamine. ATP + L-Glutamate + Ammonia <=> ADP + Orthophosphate + L-Glutamine (R00253, EC 6.3.1.2). Catalysed by glutamine synthetase: M446_4572, M446_6588.
L-Glutamate <=> Ammonia. L-Glutamate + NAD+ + H2O <=> 2-Oxoglutarate + Ammonia + NADH + H+ (R00243, EC 1.4.1.2). Catalysed by glutamate dehydrogenase: M446_3670, M446_3850.
L-Glutamate <=> Ammonia. L-Glutamate + NADP+ + H2O <=> 2-Oxoglutarate + Ammonia + NADPH + H+ (R00248, EC 1.4.1.13). Catalysed by glutamate synthase (NADPH) large chain: M446_1812; glutamate synthase (NADPH) small chain: M446_1811.
L-Glutamine => L-Glutamate. 2 L-Glutamate + NADP+ <=> L-Glutamine + 2-Oxoglutarate + NADPH + H+ (R00114, EC 1.4.1.13). Catalysed by glutamate synthase (NADPH) large chain: M446_1812; glutamate synthase (NADPH) small chain: M446_1811.
CO2 => HCO3-. HCO3- + H+ <=> CO2 + H2O (R10092, EC 4.2.1.1). Catalysed by carbonic anhydrase: M446_3323, M446_4610, M446_5677, M446_6632; carbonic anhydrase: M446_2660.
HCO3- + Cyanate => Carbamate. Cyanate + H+ + HCO3- <=> CO2 + Carbamate (R03546, EC 4.2.1.104). Catalysed by cyanate lyase: M446_4815.
2-Nitropropane => Nitrite. Ethylnitronate + Oxygen + Reduced FMN <=> Acetaldehyde + Nitrite + FMN + H2O (R00025, EC 1.13.12.16). Catalysed by nitronate monooxygenase: M446_5349, M446_6485.
Formamide => Ammonia + Formate. Formamide + H2O <=> Formate + Ammonia (R00524, EC 3.5.1.49). Catalysed by formamidase: M446_0598.

[Other genes on the map]
M446_4825: major facilitator superfamily MFS_1 [K02575]
M446_5685: major facilitator superfamily MFS_1 [K02575]
M446_5686: major facilitator superfamily MFS_1 [K02575]
M446_3743: twin-arginine translocation pathway signal [K15576]
M446_4818: ABC transporter nitrate-binding protein [K15576]
M446_3744: nitrate ABC transporter, inner membrane subunit [K15577]
M446_4817: nitrate ABC transporter, inner membrane subunit [K15577]
M446_3745: nitrate ABC transporter, ATPase subunits C and D [K15578; EC 7.3.2.4]
M446_4816: ABC transporter related [K15578; EC 7.3.2.4]

[Modules complete in this genome]
Assimilatory nitrate reduction, nitrate => ammonia (M00531)
Nitrogen fixation, nitrogen => ammonia (M00175)
